Pathway: Sulfur relay system - Ilumatobacter coccineus
KEGG pathway aym04122
Organism: Ilumatobacter coccineus (Prokaryotes > Bacteria > Actinomycetota > Ilumatobacter)
Genes are placed on KEGG's reference pathway by orthology. The organism may not use every step.
Only part of this genome's gene assignments is listed here.
Class: Genetic Information Processing > Folding, sorting and degradation

## Interactions and regulation (reference wiring, genes placed by orthology)
  YM304_04890 [moaD] binds moeB.

## Genes
  mnmA (YM304_12560): tRNA-uridine 2-sulfurtransferase [K00566; EC 2.8.1.13]
  YM304_26140: hypothetical protein [K03154]
  YM304_04890: putative sulfur carrier protein [K03636]
  moaC (YM304_11080): cyclic pyranopterin monophosphate synthase [K03637; EC 4.6.1.17]
  moaA (YM304_11040): GTP 3',8-cyclase [K03639; EC 4.1.99.22]
  moeB (YM304_29030): sulfur-carrier protein adenylyltransferase/sulfurtransferase [K21147; EC 2.7.7.80, 2.7.7.-, 2.8.1.11, 2.8.1.-]
  cysM (YM304_27740): [CysO sulfur-carrier protein]-thiocarboxylate-dependent cysteine synthase [K21148; EC 2.5.1.113]
